Histidine biosynthesis in Sulfuriroseicoccus oceanibius T37

Genome GCF_010681825.2 (Verrucomicrobiota); 10 of 11 orthologous groups present.

- PrsA, Phosphoribosylpyrophosphate synthetase (COG0462; EC 2.7.6.1): G3M56_RS02675 (WP_164363080.1, 307 aa)
  D-ribose 5-phosphate + ATP = 5-phospho-alpha-D-ribose 1-diphosphate + AMP + H(+)
- HisG, ATP phosphoribosyltransferase (COG0040; EC 2.4.2.17): G3M56_RS02710 (WP_164363095.1, 293 aa)
  1-(5-phospho-beta-D-ribosyl)-ATP + diphosphate = 5-phospho-alpha-D-ribose 1-diphosphate + ATP
- HisI1, Phosphoribosyl-AMP cyclohydrolase (COG0139; EC 3.5.4.19): G3M56_RS13715 (WP_164365344.1, 152 aa)
  1-(5-phospho-beta-D-ribosyl)-5'-AMP + H2O = 1-(5-phospho-beta-D-ribosyl)-5-[(5-phospho-beta-D-ribosylamino)methylideneamino]imidazole-4-carboxamide
- HisA, Phosphoribosylformimino-5-aminoimidazole carboxamide ribonucleotide (ProFAR) isomerase (COG0106; EC 5.3.1.16): G3M56_RS06680 (WP_164361389.1, 458 aa)
  1-(5-phospho-beta-D-ribosyl)-5-[(5-phospho-beta-D-ribosylamino)methylideneamino]imidazole-4-carboxamide = 5-[(5-phospho-1-deoxy-D-ribulos-1-ylimino)methylamino]-1-(5-phospho-beta-D-ribosyl)imidazole-4-carboxamide
- HisF, Imidazole glycerol-phosphate, synthase subunit (COG0107; EC 4.3.2.10): G3M56_RS05090 (WP_164364124.1, 258 aa)
  5-[(5-phospho-1-deoxy-D-ribulos-1-ylimino)methylamino]-1-(5-phospho-beta-D-ribosyl)imidazole-4-carboxamide + L-glutamine = D-erythro-1-(imidazol-4-yl)glycerol 3-phosphate + 5-amino-1-(5-phospho-beta-D-ribosyl)imidazole-4-carboxamide + L-glutamate + H(+)
- HisH, Imidazole glycerol-phosphate synthase, glutamine amidotransferase subunit (COG0118; EC 4.3.2.10): G3M56_RS08785 (WP_164363439.1, 204 aa)
  5-[(5-phospho-1-deoxy-D-ribulos-1-ylimino)methylamino]-1-(5-phospho-beta-D-ribosyl)imidazole-4-carboxamide + L-glutamine = D-erythro-1-(imidazol-4-yl)glycerol 3-phosphate + 5-amino-1-(5-phospho-beta-D-ribosyl)imidazole-4-carboxamide + L-glutamate + H(+)
- HisB2, Imidazole glycerol-phosphate dehydratase (COG0131; EC 4.2.1.19): G3M56_RS08780 (WP_164363441.1, 198 aa)
  D-erythro-1-(imidazol-4-yl)glycerol 3-phosphate = 3-(imidazol-4-yl)-2-oxopropyl phosphate + H2O
- HisB1/GmhB, Histidinol phosphatase, HAD superfamily (COG0241; EC 3.1.3.15): G3M56_RS03390 (WP_164363320.1, 553 aa)
  L-histidinol phosphate + H2O = L-histidinol + phosphate
- HIS2, Histidinol phosphatase, PHP family (COG1387; EC 3.1.3.15): G3M56_RS00130 (WP_164364922.1, 585 aa), G3M56_RS01390 (WP_235203522.1, 271 aa)
  L-histidinol phosphate + H2O = L-histidinol + phosphate
- HisD, Histidinol dehydrogenase (COG0141; EC 1.1.1.23): G3M56_RS12625 (WP_164365120.1, 428 aa)
  L-histidinol + 2 NAD(+) + H2O = L-histidine + 2 NADH + 3 H(+)
Not found in this genome: HisI2 (COG0140)
